Organism: Peptostreptococcus anaerobius 653-L. Proteins placed by automatic annotation (unreviewed entries).

Sub-pathway: IMP from hypoxanthine
Step 1 of 1: hypoxanthine phosphoribosyltransferase (EC 2.4.2.8). Genes: hpt (HMPREF0631_0106, D3MQN9), hpt (HMPREF0631_1871, D3MS06)
  GMP + diphosphate = guanine + 5-phospho-alpha-D-ribose 1-diphosphate [RHEA:25424]
  IMP + diphosphate = hypoxanthine + 5-phospho-alpha-D-ribose 1-diphosphate [RHEA:17973]

Pathway: IMP biosynthesis via salvage pathway (purine metabolism) in Peptostreptococcus anaerobius 653-L.
